A KEGG organism pathway
Organism: Streptomyces formicae (Prokaryotes > Bacteria > Actinomycetota > Streptomyces)
Genes are placed on KEGG's reference pathway by orthology. The organism may not use every step.

[Reactions]
  UDP-N-acetyl-alpha-D-glucosamine => UDP-N-acetyl-3-(1-carboxyvinyl)-D-glucosamine. Phosphoenolpyruvate + UDP-N-acetyl-alpha-D-glucosamine <=> UDP-N-acetyl-3-(1-carboxyvinyl)-D-glucosamine + Orthophosphate (R00660, EC 2.5.1.7). Catalysed by UDP-N-acetylglucosamine 1-carboxyvinyltransferase: KY5_3106, KY5_6128c.
  UDP-N-acetyl-3-(1-carboxyvinyl)-D-glucosamine => UDP-N-acetylmuramate. UDP-N-acetylmuramate + NAD+ <=> UDP-N-acetyl-3-(1-carboxyvinyl)-D-glucosamine + NADH + H+ (R03191, EC 1.3.1.98). Catalysed by UDP-N-acetylmuramate dehydrogenase: KY5_4773.
  UDP-N-acetylmuramate => UDP-N-acetylmuramoyl-L-alanine. ATP + UDP-N-acetylmuramate + L-Alanine <=> ADP + Orthophosphate + UDP-N-acetylmuramoyl-L-alanine (R03193, EC 6.3.2.8). Catalysed by UDP-N-acetylmuramate--alanine ligase: KY5_6258.
  UDP-N-acetylmuramoyl-L-alanine => UDP-N-acetylmuramoyl-L-alanyl-D-glutamate. ATP + UDP-N-acetylmuramoyl-L-alanine + D-Glutamate <=> ADP + Orthophosphate + UDP-N-acetylmuramoyl-L-alanyl-D-glutamate (R02783, EC 6.3.2.9). Catalysed by UDP-N-acetylmuramoylalanine--D-glutamate ligase: KY5_2066c.
  UDP-N-acetylmuramoyl-L-alanyl-gamma-D-glutamyl-L-lysine + D-Alanyl-D-alanine => UDPMurNAc(oyl-L-Ala-D-gamma-Glu-L-Lys-D-Ala-D-Ala). ATP + UDP-N-acetylmuramoyl-L-alanyl-gamma-D-glutamyl-L-lysine + D-Alanyl-D-alanine <=> ADP + Orthophosphate + UDPMurNAc(oyl-L-Ala-D-gamma-Glu-L-Lys-D-Ala-D-Ala) (R04573, EC 6.3.2.10). Catalysed by UDP-N-acetylmuramoyl-tripeptide--D-alanyl-D-alanine ligase: KY5_2068c.
  UDPMurNAc(oyl-L-Ala-D-gamma-Glu-L-Lys-D-Ala-D-Ala) + di-trans,poly-cis-Undecaprenyl phosphate => MurAc(oyl-L-Ala-D-gamma-Glu-L-Lys-D-Ala-D-Ala)-diphospho-undecaprenol. UDPMurNAc(oyl-L-Ala-D-gamma-Glu-L-Lys-D-Ala-D-Ala) + di-trans,poly-cis-Undecaprenyl phosphate <=> UMP + MurAc(oyl-L-Ala-D-gamma-Glu-L-Lys-D-Ala-D-Ala)-diphospho-undecaprenol (R05629, EC 2.7.8.13). Catalysed by phospho-N-acetylmuramoyl-pentapeptide-transferase: KY5_2067c.
  MurAc(oyl-L-Ala-D-gamma-Glu-L-Lys-D-Ala-D-Ala)-diphospho-undecaprenol => Undecaprenyl-diphospho-N-acetylmuramoyl-(N-acetylglucosamine)-L-alanyl-gamma-D-glutamyl-L-lysyl-D-alanyl-D-alanine. MurAc(oyl-L-Ala-D-gamma-Glu-L-Lys-D-Ala-D-Ala)-diphospho-undecaprenol + UDP-N-acetyl-alpha-D-glucosamine <=> Undecaprenyl-diphospho-N-acetylmuramoyl-(N-acetylglucosamine)-L-alanyl-gamma-D-glutamyl-L-lysyl-D-alanyl-D-alanine + UDP (R05662, EC 2.4.1.227). Catalysed by UDP-N-acetylglucosamine--N-acetylmuramyl-(pentapeptide) pyrophosphoryl-undecaprenol N-acetylglucosamine transferase: KY5_2064c, KY5_5542.
  Undecaprenyl-diphospho-N-acetylmuramoyl-(N-acetylglucosamine)-L-alanyl-gamma-D-glutamyl-L-lysyl-D-alanyl-D-alanine => Undecaprenyl-diphospho-N-acetylmuramoyl-(N-acetylglucosamine)-L-alanyl-D-isoglutaminyl-L-lysyl-D-alanyl-D-alanine. ATP + Undecaprenyl-diphospho-N-acetylmuramoyl-(N-acetylglucosamine)-L-alanyl-gamma-D-glutamyl-L-lysyl-D-alanyl-D-alanine + Ammonia <=> ADP + Orthophosphate + Undecaprenyl-diphospho-N-acetylmuramoyl-(N-acetylglucosamine)-L-alanyl-D-isoglutaminyl-L-lysyl-D-alanyl-D-alanine (R05030, EC 6.3.5.13). Catalysed by lipid II isoglutaminyl synthase (glutamine-hydrolysing): KY5_0347; lipid II isoglutaminyl synthase (glutamine-hydrolysing): KY5_0346.
  UDP-N-acetylmuramoyl-L-alanyl-D-glutamate => UDP-N-acetylmuramoyl-L-alanyl-gamma-D-glutamyl-meso-2,6-diaminopimelate. ATP + UDP-N-acetylmuramoyl-L-alanyl-D-glutamate + meso-2,6-Diaminoheptanedioate <=> ADP + Orthophosphate + UDP-N-acetylmuramoyl-L-alanyl-gamma-D-glutamyl-meso-2,6-diaminopimelate (R02788, EC 6.3.2.13). Catalysed by UDP-N-acetylmuramoyl-L-alanyl-D-glutamate--2,6-diaminopimelate ligase: KY5_2069c.
  UDP-N-acetylmuramoyl-L-alanyl-gamma-D-glutamyl-meso-2,6-diaminopimelate + D-Alanyl-D-alanine => UDP-N-acetylmuramoyl-L-alanyl-D-glutamyl-6-carboxy-L-lysyl-D-alanyl-D-alanine. ATP + UDP-N-acetylmuramoyl-L-alanyl-gamma-D-glutamyl-meso-2,6-diaminopimelate + D-Alanyl-D-alanine <=> ADP + Orthophosphate + UDP-N-acetylmuramoyl-L-alanyl-D-glutamyl-6-carboxy-L-lysyl-D-alanyl-D-alanine (R04617, EC 6.3.2.10). Catalysed by UDP-N-acetylmuramoyl-tripeptide--D-alanyl-D-alanine ligase: KY5_2068c.
  UDP-N-acetylmuramoyl-L-alanyl-D-glutamyl-6-carboxy-L-lysyl-D-alanyl-D-alanine + di-trans,poly-cis-Undecaprenyl phosphate => Undecaprenyl-diphospho-N-acetylmuramoyl-L-alanyl-D-glutamyl-meso-2,6-diaminopimeloyl-D-alanyl-D-alanine. UDP-N-acetylmuramoyl-L-alanyl-D-glutamyl-6-carboxy-L-lysyl-D-alanyl-D-alanine + di-trans,poly-cis-Undecaprenyl phosphate <=> UMP + Undecaprenyl-diphospho-N-acetylmuramoyl-L-alanyl-D-glutamyl-meso-2,6-diaminopimeloyl-D-alanyl-D-alanine (R05630, EC 2.7.8.13). Catalysed by phospho-N-acetylmuramoyl-pentapeptide-transferase: KY5_2067c.
  Undecaprenyl-diphospho-N-acetylmuramoyl-L-alanyl-D-glutamyl-meso-2,6-diaminopimeloyl-D-alanyl-D-alanine => Undecaprenyl-diphospho-N-acetylmuramoyl-(N-acetylglucosamine)-L-alanyl-D-glutamyl-meso-2,6-diaminopimeloyl-D-alanyl-D-alanine. Undecaprenyl-diphospho-N-acetylmuramoyl-L-alanyl-D-glutamyl-meso-2,6-diaminopimeloyl-D-alanyl-D-alanine + UDP-N-acetyl-alpha-D-glucosamine <=> Undecaprenyl-diphospho-N-acetylmuramoyl-(N-acetylglucosamine)-L-alanyl-D-glutamyl-meso-2,6-diaminopimeloyl-D-alanyl-D-alanine + UDP (R05032, EC 2.4.1.227). Catalysed by UDP-N-acetylglucosamine--N-acetylmuramyl-(pentapeptide) pyrophosphoryl-undecaprenol N-acetylglucosamine transferase: KY5_2064c, KY5_5542.
  UDP-N-acetyl-3-(1-carboxyvinyl)-D-glucosamine => UDP-N-acetylmuramate. UDP-N-acetylmuramate + NADP+ <=> UDP-N-acetyl-3-(1-carboxyvinyl)-D-glucosamine + NADPH + H+ (R03192, EC 1.3.1.98). Catalysed by UDP-N-acetylmuramate dehydrogenase: KY5_4773.
  D-Alanine <=> D-Alanyl-D-alanine. ATP + 2 D-Alanine <=> ADP + Orthophosphate + D-Alanyl-D-alanine (R01150, EC 6.3.2.4). Catalysed by D-alanine-D-alanine ligase: KY5_5738.
  trans,trans-Farnesyl diphosphate => di-trans,poly-cis-Undecaprenyl diphosphate. trans,trans-Farnesyl diphosphate + 8 Isopentenyl diphosphate <=> di-trans,poly-cis-Undecaprenyl diphosphate + 8 Diphosphate (R06447, EC 2.5.1.31). Catalysed by undecaprenyl diphosphate synthase: KY5_2614c.
  di-trans,poly-cis-Undecaprenyl diphosphate => di-trans,poly-cis-Undecaprenyl phosphate. di-trans,poly-cis-Undecaprenyl diphosphate + H2O <=> di-trans,poly-cis-Undecaprenyl phosphate + Orthophosphate (R05627, EC 3.6.1.27). Catalysed by undecaprenyl-diphosphatase: KY5_1035; undecaprenyl-diphosphatase: KY5_3819c.

[Other genes on the map]
  KY5_5163: Multimodular transpeptidase-transglycosylase [K05366; EC 2.4.99.28, 3.4.16.4]
  KY5_2065c: Cell division protein FtsW [K03588; EC 2.4.99.28]
  KY5_4100c: Cell division protein FtsW [K03588; EC 2.4.99.28]
  KY5_5438c: Cell division protein FtsW [K03588; EC 2.4.99.28]
  KY5_2721c: Cell division protein FtsW [K05837; EC 2.4.99.28]
  KY5_2722c: Cell division protein FtsI [Peptidoglycan synthetase] [K05515; EC 3.4.16.4]
  KY5_2070c: Cell division protein FtsI [Peptidoglycan synthetase] [K03587; EC 3.4.16.4]
  KY5_1796: Cell division protein FtsI [Peptidoglycan synthetase] [K05364]
  KY5_3768: Cell division protein FtsI [Peptidoglycan synthetase] [K05364]
  KY5_4099c: Cell division protein FtsI [Peptidoglycan synthetase] [K05364]
  KY5_5437c: Cell division protein FtsI [Peptidoglycan synthetase] [K05364]
  KY5_3489c: D-alanyl-D-alanine carboxypeptidase [K07258; EC 3.4.16.4]
  KY5_4136c: D-alanyl-D-alanine carboxypeptidase [K07258; EC 3.4.16.4]
  KY5_4949c: D-alanyl-D-alanine carboxypeptidase [K07258; EC 3.4.16.4]
  KY5_7512: D-alanyl-D-alanine carboxypeptidase [K07258; EC 3.4.16.4]
  KY5_7781c: D-alanyl-D-alanine carboxypeptidase [K07258; EC 3.4.16.4]
  KY5_8114c: D-alanyl-D-alanine carboxypeptidase [K07258; EC 3.4.16.4]
  KY5_3125c: D-alanyl-D-alanine carboxypeptidase [K07259; EC 3.4.16.4, 3.4.21.-]
  KY5_4447: D-alanyl-D-alanine carboxypeptidase [K07259; EC 3.4.16.4, 3.4.21.-]
  KY5_0096c: hypothetical protein [K07260; EC 3.4.17.14]

[Compounds on the reference map, across all species]
UDP-N-acetyl-alpha-D-glucosamine; D-Alanine; trans,trans-Farnesyl diphosphate; UDP-N-acetylmuramoyl-L-alanyl-D-glutamate; D-Alanyl-D-alanine; UDP-N-acetylmuramate; UDP-N-acetylmuramoyl-L-alanine; di-trans,poly-cis-Undecaprenyl diphosphate; UDP-N-acetyl-3-(1-carboxyvinyl)-D-glucosamine; UDPMurNAc(oyl-L-Ala-D-gamma-Glu-L-Lys-D-Ala-D-Ala); MurAc(oyl-L-Ala-D-gamma-Glu-L-Lys-D-Ala-D-Ala)-diphospho-undecaprenol; UDP-N-acetylmuramoyl-L-alanyl-gamma-D-glutamyl-meso-2,6-diaminopimelate; UDP-N-acetylmuramoyl-L-alanyl-D-glutamyl-6-carboxy-L-lysyl-D-alanyl-D-alanine; UDP-N-acetylmuramoyl-L-alanyl-gamma-D-glutamyl-L-lysine; Undecaprenyl-diphospho-N-acetylmuramoyl-(N-acetylglucosamine)-L-alanyl-gamma-D-glutamyl-L-lysyl-D-alanyl-D-alanine; Undecaprenyl-diphospho-N-acetylmuramoyl-(N-acetylglucosamine)-L-alanyl-D-isoglutaminyl-L-lysyl-D-alanyl-D-alanine; Undecaprenyl-diphospho-N-acetylmuramoyl-(N-acetylglucosamine)-L-alanyl-D-isoglutaminyl-L-lysyl-(glycyl)5-D-alanyl-D-alanine; Crosslinked peptidoglycan; Undecaprenyl-diphospho-N-acetylmuramoyl-L-alanyl-D-glutamyl-meso-2,6-diaminopimeloyl-D-alanyl-D-alanine; Undecaprenyl-diphospho-N-acetylmuramoyl-(N-acetylglucosamine)-L-alanyl-D-glutamyl-meso-2,6-diaminopimeloyl-D-alanyl-D-alanine; Undecaprenyl-diphospho-N-acetylmuramoyl-(N-acetylglucosamine)-L-alanyl-D-isoglutaminyl-L-lysyl-(glycyl)-D-alanyl-D-alanine; Undecaprenyl-diphospho-N-acetylmuramoyl-(N-acetylglucosamine)-L-alanyl-D-isoglutaminyl-L-lysyl-(glycyl)3-D-alanyl-D-alanine; Undecaprenyl-diphospho-N-acetylmuramoyl-(N-acetylglucosamine)-L-alanyl-gamma-D-glutamyl-L-lysyl-(L-alanyl-L-alanyl)-D-alanyl-D-alanine; Undecaprenyl-diphospho-N-acetylmuramoyl-(N-acetylglucosamine)-L-alanyl-gamma-D-glutamyl-L-lysyl-(L-alanyl)-D-alanyl-D-alanine; di-trans,poly-cis-Undecaprenyl phosphate; di-trans,poly-cis-Undecaprenol; UDP-N-acetyl-alpha-D-muramoyl-L-alanyl-L-glutamate

This pathway is Peptidoglycan biosynthesis - Streptomyces formicae.
KEGG pathway sfk00550
Class: Metabolism > Glycan biosynthesis and metabolism

Peptidoglycan is a macromolecule made of long aminosugar strands cross-linked by short peptides. It forms the cell wall in bacteria surrounding the cytoplasmic membrane. The glycan strands are typically comprised of repeating N-acetylglucosamine (GlcNAc) and N-acetylmuramic acid (MurNAc) disaccharides. Each MurNAc is linked to a peptide of three to five amino acid residues. Disaccharide subunits are first assembled on the cytoplasmic side of the bacterial membrane on a polyisoprenoid anchor (lipid I and II). Polymerization of disaccharide subunits by transglycosylases and cross-linking of glycan strands by transpeptidases occur on the other side of the membrane. Bacterial cell wall biosynthesis inhibitors form a major class of antibiotics.

[Related pathways]
  D-Amino acid metabolism; Amino sugar and nucleotide sugar metabolism; Terpenoid backbone biosynthesis
